# RNA processing > RNA splicing > spliceosome-associated non-snRNP factors

Organism: Chondrus crispus
Source: MapMan bin assignment (Mercator4 X4, Ensembl Plants 39)

RNA processing > RNA splicing > spliceosome-associated non-snRNP factors > RS31/40/41 splicing factor (1):
- CHC_T00010307001 (arginine/serine-rich splicing factor, putative)

Identifier: 16.4.6
Parent bin: RNA processing > RNA splicing
Child terms with annotated genes: RNA processing > RNA splicing > spliceosome-associated non-snRNP factors > RS31/40/41 splicing factor (1)
